Base excision repair - Helcococcus ovis
KEGG pathway hov03410
Organism: Helcococcus ovis (Prokaryotes > Bacteria > other Bacillota > Helcococcus)
The steps and any description are KEGG's general ones. This genome's genes are matched to them by orthology.
Class: Genetic Information Processing > Replication and repair

Base excision repair (BER) is the predominant DNA damage repair pathway for the processing of small base lesions, derived from oxidation and alkylation damages. BER is normally defined as DNA repair initiated by lesion-specific DNA glycosylases and completed by either of the two sub-pathways: short-patch BER where only one nucleotide is replaced and long-patch BER where 2-13 nucleotides are replaced. Each sub-pathway of BER relies on the formation of protein complexes that assemble at the site of the DNA lesion and facilitate repair in a coordinated fashion. This process of complex formation appears to provide an increase in specificity and efficiency to the BER pathway, thereby facilitating the maintenance of genome integrity by preventing the accumulation of highly toxic repair intermediates.

Genes
EQF90_006910: DNA glycosylase [K03660; EC 3.2.2.-, 4.2.99.18]
nth (EQF90_007350): endonuclease III [K10773; EC 3.2.2.-, 4.2.99.18]
EQF90_003840: uracil-DNA glycosylase [K03648; EC 3.2.2.27]
EQF90_002800: DNA-3-methyladenine glycosylase I [K01246; EC 3.2.2.20]
EQF90_002465: exodeoxyribonuclease III [K01142; EC 3.1.11.2]
polA (EQF90_002645): DNA polymerase I [K02335; EC 2.7.7.7]
recJ (EQF90_003775): single-stranded-DNA-specific exonuclease RecJ [K07462; EC 3.1.-.-]
ligA (EQF90_005620): NAD-dependent DNA ligase LigA [K01972; EC 6.5.1.2]
